A KEGG organism pathway
Organism: Natrialbaceae archaeon AArc-T1-2 (Prokaryotes > Archaea > Methanobacteriota > Natrarchaeobaculum)
Derived from the reference map by orthology, which does not show that the pathway is active here.

Reaction sequence 1 (genes listed for only part of it)
Step 1: Uroporphyrinogen III => Precorrin 2. 2 S-Adenosyl-L-methionine + Uroporphyrinogen III <=> 2 S-Adenosyl-L-homocysteine + Precorrin 2 (R03194, EC 2.1.1.107). Catalysed by uroporphyrin-III C-methyltransferase: cobA (QQ977_12365).
Step 2: Precorrin 2 => Sirohydrochlorin. Precorrin 2 + NAD+ <=> Sirohydrochlorin + NADH + H+ (R03947, EC 1.3.1.76). Catalysed by precorrin-2 dehydrogenase: QQ977_12360.
Step 3: Sirohydrochlorin => Cobalt-sirohydrochlorin. Sirohydrochlorin + Cobalt ion <=> Cobalt-sirohydrochlorin + 2 H+ (R05807, EC 4.99.1.3). Catalysed by sirohydrochlorin cobaltochelatase: QQ977_12315.
Step 4: Cobalt-sirohydrochlorin => Cobalt-factor III. Cobalt-sirohydrochlorin + S-Adenosyl-L-methionine <=> Cobalt-factor III + S-Adenosyl-L-homocysteine (R05808, EC 2.1.1.151). Catalysed by precorrin-2/cobalt-factor-2 C20-methyltransferase: QQ977_12350.
Step 5: Cobalt-factor III => Cobalt-precorrin 4. S-Adenosyl-L-methionine + Cobalt-factor III + Reduced acceptor <=> S-Adenosyl-L-homocysteine + Cobalt-precorrin 4 + Acceptor (R11580, EC 2.1.1.272). Catalysed by precorrin-3B C17-methyltransferase / cobalt-factor III methyltransferase: cobJ (QQ977_12330), QQ977_12335.
Step 6: Cobalt-precorrin 4 => Cobalt-precorrin 5A. Cobalt-precorrin 4 + S-Adenosyl-L-methionine <=> Cobalt-precorrin 5A + S-Adenosyl-L-homocysteine (R05810, EC 2.1.1.271). Catalysed by precorrin-4/cobalt-precorrin-4 C11-methyltransferase: QQ977_12345.
Step 7: Cobalt-precorrin 5A => Cobalt-precorrin 5B. Cobalt-precorrin 5A + H2O <=> Cobalt-precorrin 5B + Acetaldehyde (R07772, EC 3.7.1.12). Catalysed by cobalt-precorrin 5A hydrolase: cbiG (QQ977_12340).
Step 8: Cobalt-precorrin 5B => Cobalt-precorrin 6. Reaction R07773. No gene is listed for this step.
Step 9: Cobalt-precorrin 6 => Cobalt-dihydro-precorrin 6. Reaction R05812. No gene is listed for this step.
Step 10: Cobalt-dihydro-precorrin 6 => Cobalt-precorrin 7. Cobalt-dihydro-precorrin 6 + S-Adenosyl-L-methionine <=> Cobalt-precorrin 7 + S-Adenosyl-L-homocysteine + CO2 (R07774, EC 2.1.1.196). Catalysed by cobalt-precorrin-6B (C15)-methyltransferase: cbiT (QQ977_12355).
Step 11: Cobalt-precorrin 7 => Cobalt-precorrin 8. Cobalt-precorrin 7 + S-Adenosyl-L-methionine <=> Cobalt-precorrin 8 + S-Adenosyl-L-homocysteine (R07775, EC 2.1.1.289). Catalysed by cobalt-precorrin-7 (C5)-methyltransferase: QQ977_01750.
Step 12: Cobalt-precorrin 8 <=> Cobyrinate (R05814, EC 5.4.99.60). Catalysed by precorrin-8X/cobalt-precorrin-8 methylmutase: QQ977_01755.
Step 13: Cobyrinate => Cob(II)yrinate a,c diamide. Cobyrinate + 2 L-Glutamine + 2 ATP + 2 H2O <=> Cob(II)yrinate a,c diamide + 2 L-Glutamate + 2 ADP + 2 Orthophosphate (R05815, EC 6.3.5.11). Catalysed by cobyrinic acid a,c-diamide synthase: QQ977_01745.

Reaction sequence 2 (genes listed for only part of it)
Step 1: L-Glutamate => L-Glutamyl-tRNA(Glu). tRNA(Glu) + L-Glutamate + ATP <=> L-Glutamyl-tRNA(Glu) + Diphosphate + AMP (R05578, EC 6.1.1.17). Catalysed by glutamyl-tRNA synthetase: QQ977_02915.
Step 2: L-Glutamyl-tRNA(Glu) => (S)-4-Amino-5-oxopentanoate. L-Glutamyl-tRNA(Glu) + NADPH + H+ <=> (S)-4-Amino-5-oxopentanoate + tRNA(Glu) + NADP+ (R04109, EC 1.2.1.70). Catalysed by glutamyl-tRNA reductase: hemA (QQ977_04540).
Step 3: (S)-4-Amino-5-oxopentanoate => 5-Aminolevulinate. 5-Aminolevulinate <=> (S)-4-Amino-5-oxopentanoate (R02272, EC 5.4.3.8). Catalysed by glutamate-1-semialdehyde 2,1-aminomutase: QQ977_07300.
Step 4: 5-Aminolevulinate => Porphobilinogen. 2 5-Aminolevulinate <=> Porphobilinogen + 2 H2O (R00036, EC 4.2.1.24). Catalysed by porphobilinogen synthase: hemB (QQ977_11990).
Step 5: Porphobilinogen => Hydroxymethylbilane. 4 Porphobilinogen + H2O <=> Hydroxymethylbilane + 4 Ammonia (R00084, EC 2.5.1.61). Catalysed by hydroxymethylbilane synthase: hemC (QQ977_08265).
Step 6: Hydroxymethylbilane => Uroporphyrinogen III. Hydroxymethylbilane <=> Uroporphyrinogen III + H2O (R03165, EC 4.2.1.75). Catalysed by uroporphyrinogen-III synthase: QQ977_08260.
Step 7: Uroporphyrinogen III => Coproporphyrinogen III. Uroporphyrinogen III <=> Coproporphyrinogen III + 4 CO2 (R03197, EC 4.1.1.37). Catalysed by uroporphyrinogen decarboxylase: hemE (QQ977_00600).
Step 8: Coproporphyrinogen III => Protoporphyrinogen IX. Reaction R03220 or R06895. No gene is listed for this step.
Step 9: Protoporphyrinogen IX => Protoporphyrin. Protoporphyrinogen IX + 3 Oxygen <=> Protoporphyrin + 3 Hydrogen peroxide (R03222, EC 1.3.3.4). Catalysed by protoporphyrinogen/coproporphyrinogen III oxidase: hemG (QQ977_00515).
Step 10: Protoporphyrin => Heme. Protoporphyrin + Fe2+ <=> Heme + 2 H+ (R00310, EC 4.98.1.1). Catalysed by protoporphyrin/coproporphyrin ferrochelatase: hemH (QQ977_03815).

Reaction sequence 3
Step 1: L-Glutamyl-tRNA(Glu) => (S)-4-Amino-5-oxopentanoate. Reaction R04109 (hemA), as in step 2 of reaction sequence 2.
Step 2: (S)-4-Amino-5-oxopentanoate => 5-Aminolevulinate. Reaction R02272 (QQ977_07300), as in step 3 of reaction sequence 2.
Step 3: 5-Aminolevulinate => Porphobilinogen. Reaction R00036 (hemB), as in step 4 of reaction sequence 2.
Step 4: Porphobilinogen => Hydroxymethylbilane. Reaction R00084 (hemC), as in step 5 of reaction sequence 2.
Step 5: Hydroxymethylbilane => Uroporphyrinogen III. Reaction R03165 (QQ977_08260), as in step 6 of reaction sequence 2.
Step 6: Uroporphyrinogen III => Coproporphyrinogen III. Reaction R03197 (hemE), as in step 7 of reaction sequence 2.
Step 7: Coproporphyrinogen III => Coproporphyrin III. Coproporphyrinogen III + 3 Oxygen <=> Coproporphyrin III + 3 Hydrogen peroxide (R04178, EC 1.3.3.15). Catalysed by protoporphyrinogen/coproporphyrinogen III oxidase: hemG.
Step 8: Coproporphyrin III => Fe-coproporphyrin III. Fe-coproporphyrin III + 2 H+ <=> Coproporphyrin III + Fe2+ (R11329, EC 4.99.1.9). Catalysed by protoporphyrin/coproporphyrin ferrochelatase: hemH.
Step 9: Fe-coproporphyrin III => Heme. Fe-coproporphyrin III + 2 Hydrogen peroxide <=> Heme + 2 CO2 + 4 H2O (R11522, EC 1.3.98.5). Catalysed by hydrogen peroxide-dependent heme synthase: QQ977_12220.

Reaction sequence 4 (genes listed for only part of it)
Step 1: Uroporphyrinogen III => Precorrin 2. Reaction R03194 (cobA), as in step 1 of reaction sequence 1.
Step 2: Precorrin 2 => Precorrin 3A. S-Adenosyl-L-methionine + Precorrin 2 <=> S-Adenosyl-L-homocysteine + Precorrin 3A + H+ (R03948, EC 2.1.1.130). Catalysed by precorrin-2/cobalt-factor-2 C20-methyltransferase: QQ977_12350.
Step 3: Precorrin 3A => Precorrin 3B. Reaction R05217. No gene is listed for this step.
Step 4: Precorrin 3B => Precorrin 4. S-Adenosyl-L-methionine + Precorrin 3B <=> S-Adenosyl-L-homocysteine + Precorrin 4 (R05180, EC 2.1.1.131). Catalysed by precorrin-3B C17-methyltransferase / cobalt-factor III methyltransferase: cobJ, QQ977_12335.
Step 5: Precorrin 4 => Precorrin 5. S-Adenosyl-L-methionine + Precorrin 4 <=> S-Adenosyl-L-homocysteine + Precorrin 5 (R05181, EC 2.1.1.133). Catalysed by precorrin-4/cobalt-precorrin-4 C11-methyltransferase: QQ977_12345.
Step 6: Precorrin 5 => Precorrin 6X. Reaction R05219. No gene is listed for this step.
Step 7: Precorrin 6X => Precorrin 6Y. Reaction R05150. No gene is listed for this step.
Step 8: Precorrin 6Y => Precorrin 8X. Reaction R05149. No gene is listed for this step.
Step 9: Precorrin 8X <=> Hydrogenobyrinate (R05177, EC 5.4.99.61). Catalysed by precorrin-8X/cobalt-precorrin-8 methylmutase: QQ977_01755.
Step 10: Hydrogenobyrinate => Hydrogenobyrinate a,c diamide. Hydrogenobyrinate + 2 L-Glutamine + 2 ATP + 2 H2O <=> Hydrogenobyrinate a,c diamide + 2 Orthophosphate + 2 L-Glutamate + 2 ADP (R05224, EC 6.3.5.9). Catalysed by cobyrinic acid a,c-diamide synthase: QQ977_01745.
Step 11: Hydrogenobyrinate a,c diamide => Cob(II)yrinate a,c diamide. Hydrogenobyrinate a,c diamide + Cobalt ion + ATP + H2O <=> Cob(II)yrinate a,c diamide + Orthophosphate + ADP + H+ (R05227, EC 6.6.1.2). Catalysed by cobaltochelatase CobN: cobN (QQ977_01760).

Reaction sequence 5 (genes listed for only part of it)
Step 1: Cob(II)yrinate a,c diamide => Adenosyl cobyrinate a,c diamide. 2 ATP + 2 Cob(II)yrinate a,c diamide + [Reduced NADPH---hemoprotein reductase] <=> 2 Triphosphate + 2 Adenosyl cobyrinate a,c diamide + [Oxidized NADPH---hemoprotein reductase] (R12184, EC 2.5.1.17). Catalysed by cob(I)alamin adenosyltransferase: QQ977_12745; cob(I)alamin adenosyltransferase: QQ977_01740.
Step 2: Adenosyl cobyrinate a,c diamide => Adenosyl cobyrinate hexaamide. Adenosyl cobyrinate a,c diamide + 4 L-Glutamine + 4 ATP + 4 H2O <=> Adenosyl cobyrinate hexaamide + 4 L-Glutamate + 4 Orthophosphate + 4 ADP (R05225, EC 6.3.5.10). Catalysed by adenosylcobyric acid synthase: QQ977_02255.
Step 3: Adenosyl cobyrinate hexaamide => Adenosyl cobinamide. ATP + Adenosyl cobyrinate hexaamide + (R)-1-Aminopropan-2-ol <=> ADP + Orthophosphate + Adenosyl cobinamide (R07302, EC 6.3.1.10). Catalysed by adenosylcobinamide-phosphate synthase: cbiB (QQ977_08980).
Step 4: Adenosyl cobinamide => Adenosyl cobinamide phosphate. Reaction R05221 or R06558. No gene is listed for this step.
- Alternative to steps 3-4: Adenosyl cobyrinate hexaamide => Adenosyl cobinamide phosphate. Adenosyl cobyrinate hexaamide + D-1-Aminopropan-2-ol O-phosphate + ATP <=> Adenosyl cobinamide phosphate + ADP + Orthophosphate (R06529, EC 6.3.1.10). Catalysed by adenosylcobinamide-phosphate synthase: cbiB.
Step 5: Adenosyl cobinamide phosphate => Adenosine-GDP-cobinamide. Adenosyl cobinamide phosphate + GTP <=> Adenosine-GDP-cobinamide + Diphosphate (R05222, EC 2.7.7.62). Catalysed by adenosylcobinamide-phosphate guanylyltransferase: QQ977_08990.
Step 6: New starting compound: Dimethylbenzimidazole => N1-(5-Phospho-alpha-D-ribosyl)-5,6-dimethylbenzimidazole. Reaction R04148. No gene is listed for this step.
Step 7: N1-(5-Phospho-alpha-D-ribosyl)-5,6-dimethylbenzimidazole => alpha-Ribazole. Reaction R04594. No gene is listed for this step.
Step 8: Adenosine-GDP-cobinamide + alpha-Ribazole => Cobamide coenzyme. Cobamide coenzyme + GMP <=> Adenosine-GDP-cobinamide + alpha-Ribazole (R05223, EC 2.7.8.26). Catalysed by adenosylcobinamide-GDP ribazoletransferase: cobS (QQ977_08985).

Further reactions
- Cob(I)yrinate a,c diamide => Adenosyl cobyrinate a,c diamide. Cob(I)yrinate a,c diamide + ATP <=> Adenosyl cobyrinate a,c diamide + Triphosphate (R05220, EC 2.5.1.17). Catalysed by cob(I)alamin adenosyltransferase: QQ977_12745; cob(I)alamin adenosyltransferase: QQ977_01740.
- Uroporphyrinogen I => Coproporphyrinogen I. Uroporphyrinogen I <=> Coproporphyrinogen I + 4 CO2 (R04972, EC 4.1.1.37). Catalysed by uroporphyrinogen decarboxylase: hemE.
- Protoporphyrin => Magnesium protoporphyrin. ATP + Protoporphyrin + Magnesium cation + H2O <=> ADP + Orthophosphate + Magnesium protoporphyrin + 2 H+ (R03877, EC 6.6.1.1). Catalysed by magnesium chelatase subunit D: QQ977_01765.
- Heme => Heme O. Heme + H2O + trans,trans-Farnesyl diphosphate <=> Heme O + Diphosphate (R07411, EC 2.5.1.141). Catalysed by heme o synthase: QQ977_14365.
- Heme O => Heme A. Heme O + H2O + 2 Acceptor <=> Heme A + 2 Reduced acceptor (R07412, EC 1.17.99.9). Catalysed by heme a synthase: QQ977_13625.
- Adenosyl cobinamide => Adenosyl cobyrinate hexaamide. Adenosyl cobyrinate hexaamide + (R)-1-Aminopropan-2-ol <=> Adenosyl cobinamide + H2O (R05226, EC 3.5.1.90). Catalysed by adenosylcobinamide hydrolase: QQ977_09005.
- Cob(I)alamin => Cobamide coenzyme. ATP + Cob(I)alamin <=> Triphosphate + Cobamide coenzyme (R01492, EC 2.5.1.17). Catalysed by cob(I)alamin adenosyltransferase: QQ977_12745; cob(I)alamin adenosyltransferase: QQ977_01740.
- L-Threonine O-3-phosphate => D-1-Aminopropan-2-ol O-phosphate. L-Threonine O-3-phosphate <=> D-1-Aminopropan-2-ol O-phosphate + CO2 (R06530, EC 4.1.1.81). Catalysed by threonine-phosphate decarboxylase: cobD (QQ977_09000).
- Cobinamide => Adenosyl cobinamide. ATP + Cobinamide <=> Triphosphate + Adenosyl cobinamide (R07268, EC 2.5.1.17). Catalysed by cob(I)alamin adenosyltransferase: QQ977_12745; cob(I)alamin adenosyltransferase: QQ977_01740.

The pathway described above: Porphyrin metabolism - Natrialbaceae archaeon AArc-T1-2
KEGG pathway nara00860
Class: Metabolism > Metabolism of cofactors and vitamins

Porphyrins are a group of chemical compounds with the backbone ring structure consisting of four linked pyrrole units. Metal complexes of porphyrins, as well as those of corrinoids with the one-carbon shorter ring structure, play important biological roles. They include iron-containing heme, magnesium-containing chlorophyll, nickel-containing coenzyme F430 and cobalt-containing cobamide (such as vitamin B12 coenzyme) as shown in this map.
